5-phospho-alpha-D-ribose 1-diphosphate biosynthesis in Vreelandella aquamarina

Class: Metabolic intermediate biosynthesis. Proteins placed by automatic annotation (unreviewed entries).

Sub-pathway: 5-phospho-alpha-D-ribose 1-diphosphate from D-ribose 5-phosphate (route I)
Step 1 of 1: ribose-phosphate diphosphokinase (EC 2.7.6.1). Genes: prs (HMEPL2_38120, A0A6F8XI34)
  D-ribose 5-phosphate + ATP = 5-phospho-alpha-D-ribose 1-diphosphate + AMP + H(+) [RHEA:15609]

Not placed at a step:
Member: phosphopentomutase (EC 5.4.2.7). Genes: deoB (HMEPL2_34870, A0A6F8XFV1)
  2-deoxy-alpha-D-ribose 1-phosphate = 2-deoxy-D-ribose 5-phosphate [RHEA:27658]
  alpha-D-ribose 1-phosphate = D-ribose 5-phosphate [RHEA:18793]
